Organism: Sphingobacterium spiritivorum ATCC 33861. Proteins placed by automatic annotation (unreviewed entries).

Sub-pathway: protoheme from protoporphyrin-IX
Step 1 of 1: protoporphyrin ferrochelatase (EC 4.98.1.1); coproporphyrin ferrochelatase (EC 4.99.1.9). Genes: hemH (HMPREF0766_10650, D7VI31)
  heme b + 2 H(+) = protoporphyrin IX + Fe(2+) [RHEA:22584]
  Fe-coproporphyrin III + 2 H(+) = coproporphyrin III + Fe(2+) [RHEA:49572]

Pathway: protoheme biosynthesis (porphyrin-containing compound metabolism) in Sphingobacterium spiritivorum ATCC 33861.
